One subsystem of 1926276.3 (emmamglass/ProbioticsAndWomensHealth), a genome-scale metabolic model of Actinomyces culturomici: 4 reactions and 8 genes.
The model file names no subsystems; reactions are grouped by the subsystem or pathway that their identifiers have in BiGG, VMH, KEGG or MetaCyc, so a group may be only a fragment of its pathway.
Identifiers like clo:HMPREF0868_0361 are KEGG genes, often of other species, which seem to stand in for this genome's matching genes.

1. ATP:carbamate phosphotransferase, EC 2.7.2.2
   Carbamate + ATP <=> ADP + Carbamoylphosphate  (cytosol)
   Genes: clo:HMPREF0868_0361 or soo:FBF35_05245 or haxi:HAALTHF_04080n or soo:FBF35_05250 or chj:NCTC10426_02049

2. reduced ferredoxin:dinitrogen oxidoreductase (ATP-hydrolysing), EC 1.18.6.1
   N2 + 16 H2O + 16 ATP + 8 Reducedferredoxin <=> 16 ADP + 16 Phosphate + 2 NH3 + 6 H+ + 8 Oxidizedferredoxin + H2  (cytosol)

3. Nitrite Reductase (No-Forming), EC 1.7.2.1
   Nitrite + Cytochrome c2+ + H+ <=> Cytochrome c3+ + NO + H2O  (cytosol)
   Genes: soo:FBF35_09755 or xce:Xcel_1640 or bcor:BCOR_1023

4. Nitric-Oxide:Oxidized Azurin Oxidoreductase, EC 1.7.2.1
   Oxidized azurin + H2O + NO <=> Reduced azurin + H+ + Nitrite  (cytosol)
   Genes: soo:FBF35_09755 or xce:Xcel_1640 or bcor:BCOR_1023

Subsystem: Nitrogen metabolism